# Nitrogen metabolism - Cruoricaptor ignavus
KEGG pathway civ00910
Organism: Cruoricaptor ignavus (Prokaryotes > Bacteria > Bacteroidota > Cruoricaptor)
Derived from the reference map by orthology, which does not show that the pathway is active here.
Only part of this genome's gene assignments is listed here.
Class: Metabolism > Energy metabolism

Reactions
* Nitrite => Nitric oxide. Nitric oxide + H2O + Ferricytochrome c <=> Nitrite + Ferrocytochrome c + H+ (R00783, EC 1.7.2.1). Catalysed by nitrite reductase (NO-forming): nirK (IMZ16_03080).
* Nitrite => Nitric oxide. Nitric oxide + H2O + Oxidized azurin <=> Nitrite + Reduced azurin + H+ (R00785, EC 1.7.2.1). Catalysed by nitrite reductase (NO-forming): nirK.
* Ammonia => L-Glutamine. ATP + L-Glutamate + Ammonia <=> ADP + Orthophosphate + L-Glutamine (R00253, EC 6.3.1.2). Catalysed by glutamine synthetase: IMZ16_07275.
* L-Glutamate <=> Ammonia. L-Glutamate + NADP+ + H2O <=> 2-Oxoglutarate + Ammonia + NADPH + H+ (R00248, EC 1.4.1.4). Catalysed by glutamate dehydrogenase (NADP+): gdhA (IMZ16_06270).
* CO2 => HCO3-. HCO3- + H+ <=> CO2 + H2O (R10092, EC 4.2.1.1). Catalysed by carbonic anhydrase: IMZ16_07420.
* 2-Nitropropane => Nitrite. Ethylnitronate + Oxygen + Reduced FMN <=> Acetaldehyde + Nitrite + FMN + H2O (R00025, EC 1.13.12.16). Catalysed by nitronate monooxygenase: IMZ16_01885.
